Organism: Setaria viridis
Source: MapMan bin assignment (PLAZA 5.0)

Genes assigned to this bin (1):
- LOC117843377 (pre-mRNA-splicing factor ATP-dependent RNA helicase DEAH7)

MapMan bin: RNA processing > pre-mRNA splicing > spliceosome assembly and disassembly > RNA helicase activities > RNA helicase (Prp16)
Identifier: 16.2.7.1.6
Parent bin: RNA processing > pre-mRNA splicing > spliceosome assembly and disassembly > RNA helicase activities
